Fe-Mo cofactor biosynthesis in Lyngbya aestuarii BL J

Class: Cofactor biosynthesis. Proteins placed by automatic annotation (unreviewed entries).

Other members. Genes: nifN (M595_1524, U7QKU5), nifB (M595_1531, U7QMK2), nifE (M595_1525, U7QQ15)
